Organism: Cryptococcus gattii WM276. Proteins placed by automatic annotation (unreviewed entries).

Sub-pathway: L-tryptophan from chorismate
Step 4 of 5: indole-3-glycerol-phosphate synthase (EC 4.1.1.48); phosphoribosylanthranilate isomerase (EC 5.3.1.24); anthranilate synthase (EC 4.1.3.27). Genes: CGB_H1160W (E6RAF0)
  1-(2-carboxyphenylamino)-1-deoxy-D-ribulose 5-phosphate + H(+) = (1S,2R)-1-C-(indol-3-yl)glycerol 3-phosphate + CO2 + H2O [RHEA:23476]
  N-(5-phospho-beta-D-ribosyl)anthranilate = 1-(2-carboxyphenylamino)-1-deoxy-D-ribulose 5-phosphate [RHEA:21540]
  chorismate + L-glutamine = anthranilate + pyruvate + L-glutamate + H(+) [RHEA:21732]
Step 5 of 5: tryptophan synthase (EC 4.2.1.20). Genes: CGB_A7080C (E6QYA2)
  (1S,2R)-1-C-(indol-3-yl)glycerol 3-phosphate + L-serine = D-glyceraldehyde 3-phosphate + L-tryptophan + H2O [RHEA:10532]

Not placed at a step:
Other members. Genes: CGB_F2090W (E6R7X2)

Pathway: L-tryptophan biosynthesis (amino-acid biosynthesis) in Cryptococcus gattii WM276.
